EMBL GEMs Aquitalea pelogenes CCM 7557: Glyoxylate Metabolism
Organism: Aquitalea pelogenes CCM 7557
4 reactions and 3 genes.
The model file names no subsystems; reactions are grouped by the subsystem or pathway that their identifiers have in BiGG, VMH, KEGG or MetaCyc, so a group may be only a fragment of its pathway.

1. Glyoxalate carboligase, EC 4.1.1.47
   2 Glyoxylate + H+ => 2-Hydroxy-3-oxopropanoate + CO2  (cytosol)
   Genes: WP_062787489.1

2. Glycerate kinase, EC 2.7.1.31
   ATP + (R)-Glycerate => 3-Phospho-D-glycerate + ADP + H+  (cytosol)
   Genes: WP_062786104.1

3. Glycolate dehydrogenase (NAD), EC 1.1.1.79
   Glyoxylate + H+ + NADH => Glycolate + NAD+  (cytosol)
   Genes: WP_062788069.1

4. Glycolate dehydrogenase (NADP), EC 1.1.1.79
   Glyoxylate + H+ + NADPH => Glycolate + NADP+  (cytosol)
   Genes: WP_062788069.1

Genes: WP_062787489.1, WP_062786104.1, WP_062788069.1